Pathway: Galactose metabolism - Deinococcus grandis
KEGG pathway dga00052
Organism: Deinococcus grandis (Prokaryotes > Bacteria > Deinococcota > Deinococcus)
Derived from the reference map by orthology, which does not show that the pathway is active here.
Class: Metabolism > Carbohydrate metabolism

Galactose degradation, Leloir pathway, galactose => alpha-D-glucose-1P (module M00632, complete in this genome):
1) D-Galactose <=> alpha-D-Galactose (R10619, EC 5.1.3.3). Catalysed by aldose 1-epimerase: galM (DEGR_02640), DEGR_27730.
2) alpha-D-Galactose => alpha-D-Galactose 1-phosphate. ATP + alpha-D-Galactose <=> ADP + alpha-D-Galactose 1-phosphate (R01092, EC 2.7.1.6). Catalysed by galactokinase: DEGR_14810.
3) alpha-D-Galactose 1-phosphate + UDP-glucose <=> UDP-alpha-D-galactose + D-Glucose 1-phosphate. UDP-glucose + alpha-D-Galactose 1-phosphate <=> D-Glucose 1-phosphate + UDP-alpha-D-galactose (R00955, EC 2.7.7.12). Catalysed by UDPglucose--hexose-1-phosphate uridylyltransferase: DEGR_14820.
4) UDP-alpha-D-galactose <=> UDP-glucose. UDP-glucose <=> UDP-alpha-D-galactose (R00291, EC 5.1.3.2). Catalysed by UDP-glucose 4-epimerase: DEGR_00830.

Further reactions:
D-Tagatose 6-phosphate <=> D-Tagatose 1,6-bisphosphate. D-Tagatose 6-phosphate + ATP <=> D-Tagatose 1,6-bisphosphate + ADP (R03236, EC 2.7.1.11). Catalysed by 6-phosphofructokinase 1: DEGR_20040.
D-Tagatose 6-phosphate <=> D-Tagatose 1,6-bisphosphate. CTP + D-Tagatose 6-phosphate <=> CDP + D-Tagatose 1,6-bisphosphate (R03237, EC 2.7.1.11). Catalysed by 6-phosphofructokinase 1: DEGR_20040.
D-Tagatose 6-phosphate <=> D-Tagatose 1,6-bisphosphate. UTP + D-Tagatose 6-phosphate <=> UDP + D-Tagatose 1,6-bisphosphate (R03238, EC 2.7.1.11). Catalysed by 6-phosphofructokinase 1: DEGR_20040.
D-Tagatose 6-phosphate <=> D-Tagatose 1,6-bisphosphate. ITP + D-Tagatose 6-phosphate <=> IDP + D-Tagatose 1,6-bisphosphate (R03239, EC 2.7.1.11). Catalysed by 6-phosphofructokinase 1: DEGR_20040.
alpha-D-Glucose <=> alpha-D-Glucose 6-phosphate. ATP + alpha-D-Glucose <=> ADP + alpha-D-Glucose 6-phosphate (R01786, EC 2.7.1.2). Catalysed by glucokinase: DEGR_01280.
Galactan => D-Galactose. Galactan + H2O <=> D-Galactose + Galactan (R01105, EC 3.2.1.23). Catalysed by beta-galactosidase: DEGR_14840, DEGR_33930.
alpha-D-Galactosyl-(1->3)-1D-myo-inositol <=> D-Galactose + myo-Inositol. alpha-D-Galactosyl-(1->3)-1D-myo-inositol + H2O <=> myo-Inositol + D-Galactose (R01194, EC 3.2.1.22). Catalysed by alpha-galactosidase: DEGR_14830.
Raffinose => Sucrose. Raffinose + H2O <=> D-Galactose + Sucrose (R01103, EC 3.2.1.22). Catalysed by alpha-galactosidase: DEGR_14830.
Sucrose => D-Glucose + D-Fructose. Sucrose + H2O <=> D-Fructose + D-Glucose (R00801, EC 3.2.1.20). Catalysed by alpha-glucosidase: DEGR_13630, DEGR_21920, DEGR_28720.
Melibiose => D-Galactose + D-Glucose. Melibiose + H2O <=> D-Galactose + D-Glucose (R01101, EC 3.2.1.22). Catalysed by alpha-galactosidase: DEGR_14830.
Stachyose => D-Galactose + Raffinose. Stachyose + H2O <=> Raffinose + D-Galactose (R03634, EC 3.2.1.22). Catalysed by alpha-galactosidase: DEGR_14830.
D-Gal alpha 1->6D-Gal alpha 1->6D-Glucose => Melibiose + D-Galactose. D-Gal alpha 1->6D-Gal alpha 1->6D-Glucose + H2O <=> D-Galactose + Melibiose (R05549, EC 3.2.1.22). Catalysed by alpha-galactosidase: DEGR_14830.
D-Glucose 1-phosphate <=> alpha-D-Glucose 6-phosphate (R00959, EC 5.4.2.2). Catalysed by phosphoglucomutase: pgm (DEGR_05770).
3-beta-D-Galactosyl-sn-glycerol <=> Glycerol + D-Galactose. 3-beta-D-Galactosyl-sn-glycerol + H2O <=> D-Galactose + Glycerol (R01104, EC 3.2.1.22). Catalysed by alpha-galactosidase: DEGR_14830.
Epimelibiose <=> D-Mannose + D-Galactose. Epimelibiose + H2O <=> D-Mannose + D-Galactose (R01329, EC 3.2.1.22). Catalysed by alpha-galactosidase: DEGR_14830.
Melibiitol <=> D-Sorbitol + D-Galactose. Melibiitol + H2O <=> D-Sorbitol + D-Galactose (R02926, EC 3.2.1.22). Catalysed by alpha-galactosidase: DEGR_14830.

Modules complete in this genome:
Galactose degradation, Leloir pathway, galactose => alpha-D-glucose-1P (M00632)
UDP-Gal biosynthesis, Gal => UDP-Gal (M00554)
